Nitrogen metabolism in Bergeyella cardium
Subsystem of 1585976.5 (emmamglass/ProbioticsAndWomensHealth), a genome-scale metabolic model of Bergeyella cardium. It holds 4 reactions and 6 genes.
The model file names no subsystems; reactions are grouped by the subsystem or pathway that their identifiers have in BiGG, VMH, KEGG or MetaCyc, so a group may be only a fragment of its pathway.
The model names genes by KEGG entries, such as bcad:DBX24_08305. These are probably homologs, not this organism's own genes.

- Carbamate + ATP ⇌ ADP + Carbamoylphosphate in the cytosol. ATP:carbamate phosphotransferase (EC 2.7.2.2), encoded by bcad:DBX24_08305 or bcad:DBX24_08280 or haxi:HAALTHF_04080n.
- N2 + 16 H2O + 16 ATP + 8 Reducedferredoxin ⇌ 16 ADP + 16 Phosphate + 2 NH3 + 6 H+ + 8 Oxidizedferredoxin + H2 in the cytosol. reduced ferredoxin:dinitrogen oxidoreductase (ATP-hydrolysing) (EC 1.18.6.1), encoded by app:CAP2UW1_4447.
- Nitrite + H+ + Cytochrome c2+ ⇌ NO + H2O + Cytochrome c3+ in the cytosol. Nitrite Reductase (No-Forming) (EC 1.7.2.1), encoded by bcad:DBX24_00740 or beba:BWI17_21665.
- Oxidized azurin + H2O + NO ⇌ Reduced azurin + H+ + Nitrite in the cytosol. Nitric-Oxide:Oxidized Azurin Oxidoreductase (EC 1.7.2.1), encoded by bcad:DBX24_00740 or beba:BWI17_21665.